A KEGG organism pathway
Organism: Nostoc piscinale (Prokaryotes > Bacteria > Cyanobacteriota > Nostoc)
Projected from a reference pathway through KEGG orthologs, so not all of it need apply to this organism.
Only part of this genome's gene assignments is listed here.

Reaction sequence 1 (genes listed for only part of it)
(1) 3-Methyl-2-oxobutanoic acid + Acetyl-CoA => alpha-Isopropylmalate. Reaction R01213.
(2) alpha-Isopropylmalate <=> (2R,3S)-3-Isopropylmalate. alpha-Isopropylmalate <=> 2-Isopropylmaleate + H2O (R03968, EC 4.2.1.33). Catalysed by 3-isopropylmalate/(R)-2-methylmalate dehydratase large subunit: ACX27_03445. Then: (2R,3S)-3-Isopropylmalate <=> 2-Isopropylmaleate + H2O (R04001, EC 4.2.1.33). Catalysed by 3-isopropylmalate/(R)-2-methylmalate dehydratase large subunit: ACX27_03445.
(3) (2R,3S)-3-Isopropylmalate => 4-Methyl-2-oxopentanoate. Reaction R04426 then R01652.

Further reactions
(R)-2,3-Dihydroxy-3-methylbutanoate => 3-Methyl-2-oxobutanoic acid. (R)-2,3-Dihydroxy-3-methylbutanoate <=> 3-Methyl-2-oxobutanoic acid + H2O (R04441, EC 4.2.1.9). Catalysed by dihydroxy-acid dehydratase: ACX27_19685.
(R)-2,3-Dihydroxy-3-methylpentanoate => (S)-3-Methyl-2-oxopentanoic acid. (R)-2,3-Dihydroxy-3-methylpentanoate <=> (S)-3-Methyl-2-oxopentanoic acid + H2O (R05070, EC 4.2.1.9). Catalysed by dihydroxy-acid dehydratase: ACX27_19685.
L-Threonine => 2-Oxobutanoate. L-Threonine <=> 2-Oxobutanoate + Ammonia (R00996, EC 4.3.1.19). Catalysed by threonine dehydratase: ACX27_25465.
(R)-2-Methylmalate => 2-Methylmaleate. (R)-2-Methylmalate <=> 2-Methylmaleate + H2O (R03896, EC 4.2.1.35). Catalysed by 3-isopropylmalate/(R)-2-methylmalate dehydratase large subunit: ACX27_03445.
2-Methylmaleate => D-erythro-3-Methylmalate. 2-Methylmaleate + H2O <=> D-erythro-3-Methylmalate (R03898, EC 4.2.1.35). Catalysed by 3-isopropylmalate/(R)-2-methylmalate dehydratase large subunit: ACX27_03445.
3-Methyl-2-oxobutanoic acid <=> L-Valine. L-Valine + Pyruvate <=> 3-Methyl-2-oxobutanoic acid + L-Alanine (R01215, EC 2.6.1.66). Catalysed by valine--pyruvate aminotransferase: ACX27_01550.

The pathway described above: Valine, leucine and isoleucine biosynthesis - Nostoc piscinale
KEGG pathway npz00290
Class: Metabolism > Amino acid metabolism

Modules complete in this genome
Leucine biosynthesis, 2-oxoisovalerate => 2-oxoisocaproate (M00432)
